EMBL GEMs Desulfotomaculum thermosubterraneum DSM 16057: Nucleotide Metabolism
Organism: Desulfotomaculum thermosubterraneum DSM 16057
4 reactions and 4 genes.
The model file names no subsystems; reactions are grouped by the subsystem or pathway that their identifiers have in BiGG, VMH, KEGG or MetaCyc, so a group may be only a fragment of its pathway.

reaction | equation | compartment | EC | gene rule | PMID
ADK2: Adenylate kinase (Inorganic triphosphate) | AMP + Inorganic triphosphate <-> ADP + Diphosphate | cytosol | 2.7.4.3 | WP_072867597.1 | -
CMPDAi: CMP deaminase | CMP + H+ + H2O -> Ammonium + UMP | cytosol | 3.5.4.12 | WP_084062277.1 | -
CTPS1: CTP synthase  NH3 | ATP + Ammonium + UTP -> ADP + CTP + 2 H+ + Phosphate | cytosol | 6.3.4.2 | WP_072870593.1 | -
MCSNAH: 5-Methylcytosine aminohydrolase | H+ + H2O + 5-Methylcytosine <-> Ammonium + Thymine | cytosol | 3.5.4.1 | WP_072871015.1 | -